Organism: Martelella mediterranea DSM 17316 MACL11, genome GCF_002043005.1 (Alphaproteobacteria); 7 of 18 orthologous groups of one pathway present.

- VirB2, Type IV secretion/DNA transfer system pilin VirB2/TrbC (COG3838): Mame_RS24720 (WP_018065948.1, 104 aa)
- VirB4, Type IV secretion system ATPase VirB4 (COG3451): Mame_RS24710 (WP_018065946.1, 794 aa), Mame_RS27090 (WP_018067329.1, 1008 aa)
- VirB6, Type IV secretion/DNA transfer system core protein VirB6, VirB6//TrbL family (COG3704): Mame_RS24665 (WP_018065937.1, 341 aa)
- VirB8, Type IV secretion/DNA transfer system core protein VirB8 (COG3736): Mame_RS24690 (WP_026173664.1, 215 aa)
- VirB9, Type IV secretion/DNA transfer system protein VirB9/TraO/TrbG/CagX (COG3504): Mame_RS24685 (WP_018065941.1, 237 aa)
- VirB10, Type IV secretion/DNA transfer system protein VirB10/TraF (COG2948): Mame_RS24680 (WP_018065940.1, 440 aa), Mame_RS24870 (WP_018067322.1, 430 aa)
- VirD4, Type IV secretion/DNA transfer system ATPase VirD4/TraG/TraD (COG3505): Mame_RS24650 (WP_018065934.1, 660 aa), Mame_RS25020 (WP_018065846.1, 619 aa)
Not found in this genome: VirB1 (COG6031), VirB3 (COG3702), VirB5 (COG6032), VirB7 (COG6033), VirB11 (COG0630), VirD2 (COG3843), VirJ (COG3946), TraF (COG4959), TrbD (COG5268), TrbF (COG3701), TrbL (COG3846)

Pathway or system: Type IV secretion system.
